# Folate biosynthesis - Citrobacter amalonaticus Y19
KEGG pathway cama00790
Organism: Citrobacter amalonaticus Y19 (Prokaryotes > Bacteria > Enterobacteria > Citrobacter)
Projected from a reference pathway through KEGG orthologs, so not all of it need apply to this organism.
Class: Metabolism > Metabolism of cofactors and vitamins

Tetrahydrofolate biosynthesis, GTP => THF (module M00126, complete in this genome):
Step 1: GTP => Formamidopyrimidine nucleoside triphosphate. GTP + H2O <=> Formamidopyrimidine nucleoside triphosphate (R00428, EC 3.5.4.16). Catalysed by GTP cyclohydrolase IA: folE (F384_11500).
Step 2: Formamidopyrimidine nucleoside triphosphate => 2,5-Diaminopyrimidine nucleoside triphosphate. Formamidopyrimidine nucleoside triphosphate + H2O <=> 2,5-Diaminopyrimidine nucleoside triphosphate + Formate (R05046, EC 3.5.4.16). Catalysed by GTP cyclohydrolase IA: folE.
Step 3: 2,5-Diaminopyrimidine nucleoside triphosphate <=> 2,5-Diamino-6-(5'-triphosphoryl-3',4'-trihydroxy-2'-oxopentyl)-amino-4-oxopyrimidine (R05048, EC 3.5.4.16). Catalysed by GTP cyclohydrolase IA: folE.
Step 4: 2,5-Diamino-6-(5'-triphosphoryl-3',4'-trihydroxy-2'-oxopentyl)-amino-4-oxopyrimidine => 7,8-Dihydroneopterin 3'-triphosphate. 7,8-Dihydroneopterin 3'-triphosphate + H2O <=> 2,5-Diamino-6-(5'-triphosphoryl-3',4'-trihydroxy-2'-oxopentyl)-amino-4-oxopyrimidine (R04639, EC 3.5.4.16). Catalysed by GTP cyclohydrolase IA: folE.
Step 5: 7,8-Dihydroneopterin 3'-triphosphate => Dihydroneopterin phosphate. 7,8-Dihydroneopterin 3'-triphosphate + H2O <=> Dihydroneopterin phosphate + Diphosphate (R04638, EC 3.6.1.67). Catalysed by dihydroneopterin triphosphate diphosphatase: nudB (F384_09005).
Step 6: Dihydroneopterin phosphate => 7,8-Dihydroneopterin. Reaction R04621. No gene is listed for this step.
* Alternative to steps 5-6: 7,8-Dihydroneopterin 3'-triphosphate => 7,8-Dihydroneopterin. 7,8-Dihydroneopterin 3'-triphosphate + 3 H2O <=> 7,8-Dihydroneopterin + 3 Orthophosphate (R04620, EC 3.1.3.1). Catalysed by alkaline phosphatase: F384_01590.
Step 7: 7,8-Dihydroneopterin => 6-(Hydroxymethyl)-7,8-dihydropterin. 7,8-Dihydroneopterin <=> Glycolaldehyde + 6-(Hydroxymethyl)-7,8-dihydropterin (R03504, EC 4.1.2.25). Catalysed by 7,8-dihydroneopterin aldolase/epimerase/oxygenase: folB (F384_24985).
Step 8: 6-(Hydroxymethyl)-7,8-dihydropterin => 6-Hydroxymethyl-7,8-dihydropterin diphosphate. ATP + 6-(Hydroxymethyl)-7,8-dihydropterin <=> AMP + 6-Hydroxymethyl-7,8-dihydropterin diphosphate (R03503, EC 2.7.6.3). Catalysed by 2-amino-4-hydroxy-6-hydroxymethyldihydropteridine diphosphokinase: F384_00755.
Step 9: From the product of step 7: 6-(Hydroxymethyl)-7,8-dihydropterin => Dihydropteroate. 6-(Hydroxymethyl)-7,8-dihydropterin + 4-Aminobenzoate <=> Dihydropteroate + H2O (R03066, EC 2.5.1.15). Catalysed by dihydropteroate synthase: folP (F384_17510).
Step 10: From the product of step 8: 6-Hydroxymethyl-7,8-dihydropterin diphosphate => Dihydropteroate. 6-Hydroxymethyl-7,8-dihydropterin diphosphate + 4-Aminobenzoate <=> Diphosphate + Dihydropteroate (R03067, EC 2.5.1.15). Catalysed by dihydropteroate synthase: folP.
Step 11: Dihydropteroate => Dihydrofolate. ATP + Dihydropteroate + L-Glutamate <=> ADP + Orthophosphate + Dihydrofolate (R02237, EC 6.3.2.12, 6.3.2.17). Catalysed by dihydrofolate synthase / folylpolyglutamate synthase: F384_12380.
Step 12: Dihydrofolate <=> Tetrahydrofolate. Tetrahydrofolate + NAD+ <=> Dihydrofolate + NADH + H+ (R00936, EC 1.5.1.3). Catalysed by dihydrofolate reductase: folA (F384_00260); dihydromonapterin reductase / dihydrofolate reductase: F384_06665. Alternatively: Tetrahydrofolate + NADP+ <=> Dihydrofolate + NADPH + H+ (R00939, EC 1.5.1.3). Catalysed by dihydrofolate reductase: folA; dihydromonapterin reductase / dihydrofolate reductase: F384_06665.

PreQ1 biosynthesis, GTP => 7-Aminomethyl-7-deazaguanine (module M00988, complete in this genome):
Step 1: GTP => Formamidopyrimidine nucleoside triphosphate. Reaction R00428 (folE), as in step 1 of module M00126.
Step 2: Formamidopyrimidine nucleoside triphosphate => 2,5-Diaminopyrimidine nucleoside triphosphate. Reaction R05046 (folE), as in step 2 of module M00126.
Step 3: 2,5-Diaminopyrimidine nucleoside triphosphate => 2,5-Diamino-6-(5'-triphosphoryl-3',4'-trihydroxy-2'-oxopentyl)-amino-4-oxopyrimidine. Reaction R05048 (folE), as in step 3 of module M00126.
Step 4: 2,5-Diamino-6-(5'-triphosphoryl-3',4'-trihydroxy-2'-oxopentyl)-amino-4-oxopyrimidine => 7,8-Dihydroneopterin 3'-triphosphate. Reaction R04639 (folE), as in step 4 of module M00126.
Step 5: 7,8-Dihydroneopterin 3'-triphosphate => 6-Carboxy-5,6,7,8-tetrahydropterin. 7,8-Dihydroneopterin 3'-triphosphate + H2O <=> 6-Carboxy-5,6,7,8-tetrahydropterin + Acetaldehyde + Triphosphate (R09959, EC 4.1.2.50). Catalysed by 6-pyruvoyltetrahydropterin/6-carboxytetrahydropterin synthase: F384_15010.
Step 6: 6-Carboxy-5,6,7,8-tetrahydropterin => 7-Carboxy-7-carbaguanine. 6-Carboxy-5,6,7,8-tetrahydropterin <=> 7-Carboxy-7-carbaguanine + Ammonia (R10002, EC 4.3.99.3). Catalysed by 7-carboxy-7-deazaguanine synthase: F384_15065.
Step 7: 7-Carboxy-7-carbaguanine => 7-Cyano-7-carbaguanine. 2 ATP + Ammonia + 7-Carboxy-7-carbaguanine <=> 2 AMP + 2 Diphosphate + 7-Cyano-7-carbaguanine (R09978, EC 6.3.4.20). Catalysed by 7-cyano-7-deazaguanine synthase: F384_01965.
Step 8: 7-Cyano-7-carbaguanine => 7-Aminomethyl-7-carbaguanine. 7-Aminomethyl-7-carbaguanine + 2 NADP+ <=> 7-Cyano-7-carbaguanine + 2 NADPH + 2 H+ (R07605, EC 1.7.1.13). Catalysed by 7-cyano-7-deazaguanine reductase: queF (F384_15140).

Molybdenum cofactor biosynthesis, GTP => molybdenum cofactor (module M00880, complete in this genome):
Step 1: GTP => (8S)-3',8-Cyclo-7,8-dihydroguanosine 5'-triphosphate. GTP + S-Adenosyl-L-methionine + Reduced acceptor <=> (8S)-3',8-Cyclo-7,8-dihydroguanosine 5'-triphosphate + 5'-Deoxyadenosine + L-Methionine + Acceptor (R09394, EC 4.1.99.22). Catalysed by GTP 3',8-cyclase: moaA (F384_03575).
Step 2: (8S)-3',8-Cyclo-7,8-dihydroguanosine 5'-triphosphate => Precursor Z. (8S)-3',8-Cyclo-7,8-dihydroguanosine 5'-triphosphate + H2O <=> Precursor Z + Diphosphate (R11372, EC 4.6.1.17). Catalysed by cyclic pyranopterin monophosphate synthase: moaC (F384_03585).
Step 3: Precursor Z => Molybdopterin. Precursor Z + 2 Thiocarboxy-[sulfur-carrier protein] <=> Molybdopterin + 2 Sulfur-carrier protein (R09395, EC 2.8.1.12). Catalysed by molybdopterin synthase catalytic subunit: moaE (F384_03595).
Step 4: Molybdopterin => Adenylated molybdopterin. ATP + Molybdopterin <=> Diphosphate + Adenylated molybdopterin (R09726, EC 2.7.7.75). Catalysed by molybdopterin adenylyltransferase: F384_03580; molybdopterin adenylyltransferase: mogA (F384_00045).
Step 5: Adenylated molybdopterin => Molybdoenzyme molybdenum cofactor. Adenylated molybdopterin + Molybdate <=> Molybdoenzyme molybdenum cofactor + AMP + H2O (R09735, EC 2.10.1.1). Catalysed by molybdopterin molybdotransferase: F384_03845.

Further reactions:
* GTP => 2,5-Diamino-6-(5-phospho-D-ribosylamino)pyrimidin-4(3H)-one. GTP + 4 H2O <=> Formate + 2,5-Diamino-6-(5-phospho-D-ribosylamino)pyrimidin-4(3H)-one + 2 Orthophosphate (R00425, EC 3.5.4.25). Catalysed by GTP cyclohydrolase II: ribA (F384_08010).
* 7,8-Dihydroneopterin 3'-triphosphate => 6-Pyruvoyltetrahydropterin. 7,8-Dihydroneopterin 3'-triphosphate <=> 6-Pyruvoyltetrahydropterin + Triphosphate (R04286, EC 4.2.3.12). Catalysed by 6-pyruvoyltetrahydropterin/6-carboxytetrahydropterin synthase: F384_15010.
* 7,8-Dihydroneopterin 3'-triphosphate <=> 7,8-Dihydromonapterin 3'-triphosphate (R11082, EC 5.1.99.7). Catalysed by D-erythro-7,8-dihydroneopterin triphosphate epimerase: folX (F384_12320).
* 7,8-Dihydroneopterin => 7,8-Dihydroxanthopterin. 7,8-Dihydroneopterin + Oxygen <=> 7,8-Dihydroxanthopterin + Formate + Glycolaldehyde (R11037, EC 1.13.11.81). Catalysed by 7,8-dihydroneopterin aldolase/epimerase/oxygenase: folB.
* 7,8-Dihydroneopterin <=> 7,8-Dihydromonapterin (R11073, EC 5.1.99.8). Catalysed by 7,8-dihydroneopterin aldolase/epimerase/oxygenase: folB.
* 7,8-Dihydromonapterin => 5,6,7,8-Tetrahydromonapterin. 5,6,7,8-Tetrahydromonapterin + NADP+ <=> 7,8-Dihydromonapterin + NADPH + H+ (R11019, EC 1.5.1.50). Catalysed by dihydromonapterin reductase / dihydrofolate reductase: F384_06665.
* 4-(beta-D-Ribofuranosyl)aniline 5'-phosphate + 6-Hydroxymethyl-7,8-dihydropterin diphosphate => N-[(7,8-Dihydropterin-6-yl)methyl]-4-(beta-D-ribofuranosyl)aniline 5'-phosphate. 6-Hydroxymethyl-7,8-dihydropterin diphosphate + 4-(beta-D-Ribofuranosyl)aniline 5'-phosphate <=> N-[(7,8-Dihydropterin-6-yl)methyl]-4-(beta-D-ribofuranosyl)aniline 5'-phosphate + Diphosphate (R10339, EC 2.5.1.105). Catalysed by 7,8-dihydropterin-6-yl-methyl-4-(beta-D-ribofuranosyl)aminobenzene 5'-phosphate synthase: F384_08620.
* Dihydrofolate <=> Folate. Dihydrofolate + NAD+ <=> Folate + NADH + H+ (R02235, EC 1.5.1.3). Catalysed by dihydrofolate reductase: folA.
* Folate => Tetrahydrofolate. Tetrahydrofolate + 2 NAD+ <=> Folate + 2 NADH + 2 H+ (R00937, EC 1.5.1.3). Catalysed by dihydrofolate reductase: folA.
* Tetrahydrofolate <=> THF-L-glutamate. ATP + Tetrahydrofolate + L-Glutamate <=> ADP + Orthophosphate + THF-L-glutamate (R00942, EC 6.3.2.17). Catalysed by dihydrofolate synthase / folylpolyglutamate synthase: F384_12380.
* Folate => Tetrahydrofolate. Tetrahydrofolate + 2 NADP+ <=> Folate + 2 NADPH + 2 H+ (R00940, EC 1.5.1.3). Catalysed by dihydrofolate reductase: folA.
* Dihydrofolate <=> Folate. Dihydrofolate + NADP+ <=> Folate + NADPH + H+ (R02236, EC 1.5.1.3). Catalysed by dihydrofolate reductase: folA.
* 7,8-Dihydrobiopterin => Tetrahydrobiopterin. Tetrahydrobiopterin + NADP+ <=> 7,8-Dihydrobiopterin + NADPH + H+ (R11765, EC 1.5.1.3). Catalysed by dihydrofolate reductase: folA.
* Molybdoenzyme molybdenum cofactor => Guanylyl molybdenum cofactor. Molybdoenzyme molybdenum cofactor + GTP <=> Guanylyl molybdenum cofactor + Diphosphate (R11581, EC 2.7.7.77). Catalysed by molybdenum cofactor guanylyltransferase: mobA (F384_20895).
* Molybdoenzyme molybdenum cofactor => Cytidylyl molybdenum cofactor. Molybdoenzyme molybdenum cofactor + CTP <=> Cytidylyl molybdenum cofactor + Diphosphate (R11582, EC 2.7.7.76). Catalysed by molybdenum cofactor cytidylyltransferase: F384_12840, F384_15875.
* Chorismate => 4-Amino-4-deoxychorismate. Chorismate + L-Glutamine <=> 4-Amino-4-deoxychorismate + L-Glutamate (R01716, EC 2.6.1.85). Catalysed by para-aminobenzoate synthetase component II: F384_18350; para-aminobenzoate synthetase component I: pabB (F384_08730).
* 4-Amino-4-deoxychorismate => 4-Aminobenzoate. 4-Amino-4-deoxychorismate <=> 4-Aminobenzoate + Pyruvate (R05553, EC 4.1.3.38). Catalysed by 4-amino-4-deoxychorismate lyase: F384_05435.
* THF-polyglutamate <=> THF-polyglutamate. ATP + THF-polyglutamate(n) + L-Glutamate <=> ADP + Orthophosphate + THF-polyglutamate(n+1) (R04241, EC 6.3.2.17). Catalysed by dihydrofolate synthase / folylpolyglutamate synthase: F384_12380.

Modules complete in this genome:
* Tetrahydrofolate biosynthesis, GTP => THF (M00126)
* Molybdenum cofactor biosynthesis, GTP => molybdenum cofactor (M00880)
* PreQ1 biosynthesis, GTP => 7-Aminomethyl-7-deazaguanine (M00988)
